Vesicle trafficking > post-Golgi trafficking > target membrane fusion > membrane fusion complexes > Qa-type SNARE components > SYP4-group component
Sequoiadendron giganteum, MapMan bin assignment (PLAZA 5.0)

Identifier: 22.3.5.1.1.4
Parent bin: Vesicle trafficking > post-Golgi trafficking > target membrane fusion > membrane fusion complexes > Qa-type SNARE components

Genes assigned to this bin (2):
- SEGI_35882
- SEGI_14664
